Organism: Malus domestica
Source: MapMan bin assignment (PLAZA 5.0)

Genes assigned to this bin (2):
- MD12G1017500
- MD14G1015200

MapMan bin: Lipid metabolism > phytosterol biosynthesis > plant sterol pathway > sterol delta14 reductase
Identifier: 5.5.1.3
Parent bin: Lipid metabolism > phytosterol biosynthesis > plant sterol pathway
